Organism: Macaca mulatta

Receptors in cell-cell communication lists:
ITGB4: listed by ConnectomeDB2025; inferred from the human pair; PMID 29059156

Ligand: ECM1